dhurrin biosynthesis

Organism: Oryza punctata
Source: OpunctataCyc enzyme list, placed on PMN pathways by enzyme name (computationally predicted pathway/genome database)

Identifier: PWY-861
Pathway class: Cyanogenic Glucoside Biosynthesis
Evidence in the reference record: computational

Summary (from the reference record of this pathway):
Dhurrin is a cyanogenic glucoside produced by seedlings of Sorghum bicolor. It functions as a plant defense compound. [PMID 11312134, 10585420]

Steps:
1. L-tyrosine + dioxygen + a reduced [NADPH-hemoprotein reductase] => N-hydroxy-L-tyrosine + H2O + an oxidized [NADPH-hemoprotein reductase] + H+ (EC 1.14.13.41; TYROSINE-N-MONOOXYGENASE-RXN)
   enzyme: tyrosine N-monooxygenase, encoded by OPUNC03G21940, OPUNC04G02460, OPUNC04G02490
2. N-hydroxy-L-tyrosine + dioxygen + a reduced [NADPH-hemoprotein reductase] => N,N-dihydroxy-L-tyrosine + an oxidized [NADPH-hemoprotein reductase] + H2O (EC 1.14.13.41; RXN-7748)
   enzyme: tyrosine N-monooxygenase, encoded by OPUNC03G21940, OPUNC04G02460, OPUNC04G02490
3. H+ + N,N-dihydroxy-L-tyrosine => (E)-4-hydroxyphenylacetaldehyde oxime + CO2 + H2O (EC 1.14.13.41; RXN-7749)
   enzyme: N,N-dihydroxy-L-tyrosine carboxy-lyase, encoded by OPUNC03G21940, OPUNC04G02460, OPUNC04G02490
4. (E)-4-hydroxyphenylacetaldehyde oxime => (Z)-[(4-hydroxyphenyl)acetaldehyde oxime] (RXN-18144)
   no enzyme is linked to this step in the database
5. (Z)-[(4-hydroxyphenyl)acetaldehyde oxime] => 4-hydroxyphenylacetonitrile + H2O (RXN-12240)
   no enzyme is linked to this step in the database
6. 4-hydroxyphenylacetonitrile + dioxygen + a reduced [NADPH-hemoprotein reductase] => (S)-4-hydroxymandelonitrile + H2O + an oxidized [NADPH-hemoprotein reductase] (EC 1.14.13.42; 1.14.13.42-RXN)
   enzyme: hydroxyphenylacetonitrile 2-monooxygenase, encoded by OPUNC09G15690, OPUNC03G21840, OPUNC12G12240, OPUNC03G38130, OPUNC04G14110
7. UDP-α-D-glucose + (S)-4-hydroxymandelonitrile => H+ + UDP + dhurrin (EC 2.4.1.85; RXN-743)
   enzyme: UDP-glucose:p-hydroxymandelonitrile-O-glucosyltransferase, encoded by OPUNC04G06330, OPUNC04G06410, OPUNC06G07330

Genes (11): OPUNC03G21940, OPUNC04G02460, OPUNC04G02490, OPUNC09G15690, OPUNC03G21840, OPUNC12G12240, OPUNC03G38130, OPUNC04G14110, OPUNC04G06330, OPUNC04G06410, OPUNC06G07330
